Organism: Marchantia polymorpha
Source: MapMan bin assignment (MapMan store resource 538)

Proteome (68):
mapoly0001s0112, mapoly0001s0201, mapoly0001s0237, mapoly0002s0182, mapoly0002s0184, mapoly0003s0256, mapoly0003s0257, mapoly0005s0062, mapoly0005s0116, mapoly0006s0174, mapoly0006s0190, mapoly0006s0241, mapoly0006s0264, mapoly0007s0191, mapoly0007s0277, mapoly0009s0137, mapoly0014s0079, mapoly0014s0203, mapoly0015s0154, mapoly0020s0150, mapoly0020s0158, mapoly0020s0166, mapoly0025s0101, mapoly0026s0085, mapoly0026s0131,
mapoly0027s0067, mapoly0028s0094, mapoly0029s0031, mapoly0030s0040, mapoly0030s0100, mapoly0033s0117, mapoly0036s0060, mapoly0037s0030, mapoly0038s0097, mapoly0043s0009, mapoly0043s0018, mapoly0043s0043, mapoly0043s0105, mapoly0047s0085, mapoly0050s0096, mapoly0052s0065, mapoly0053s0100, mapoly0054s0044, mapoly0054s0045, mapoly0055s0009, mapoly0055s0071, mapoly0064s0119, mapoly0065s0019, mapoly0068s0027, mapoly0068s0058,
mapoly0072s0006, mapoly0078s0013, mapoly0080s0007, mapoly0084s0003, mapoly0086s0038, mapoly0095s0001, mapoly0097s0080, mapoly0099s0042, mapoly0099s0059, mapoly0102s0008, mapoly0111s0033, mapoly0116s0033, mapoly0118s0037, mapoly0135s0041, mapoly0148s0016, mapoly0207s0012, mapoly0314s0004, mapoly1100s0002

Processome (34):
mapoly0045s0113, mapoly0140s0011, mapoly0090s0083, mapoly0138s0023, mapoly0067s0022, mapoly0030s0053, mapoly0085s0044, mapoly0001s0281, mapoly0082s0085, mapoly0079s0016, mapoly0056s0118, mapoly0132s0039, mapoly0034s0108, mapoly0061s0134, mapoly0020s0123, mapoly0098s0050, mapoly0043s0113, mapoly0001s0181, mapoly0001s0039, mapoly0151s0030, mapoly0122s0018, mapoly0059s0023, mapoly0003s0227, mapoly0025s0073, mapoly0185s0018,
mapoly0015s0017, mapoly0003s0009, mapoly0095s0055, mapoly0212s0005, mapoly0097s0041, mapoly0009s0044, mapoly0036s0028, mapoly0033s0024, mapoly0001s0132

MapMan bin: Protein biosynthesis > ribosome biogenesis > large ribosomal subunit (LSU)
Identifier: 17.1.2
Parent bin: Protein biosynthesis > ribosome biogenesis
Child terms with annotated genes: Protein biosynthesis > ribosome biogenesis > large ribosomal subunit (LSU) > LSU proteome (68); Protein biosynthesis > ribosome biogenesis > large ribosomal subunit (LSU) > LSU processome (34)
